umbelliferone biosynthesis

Organism: Brassica oleracea var. oleracea
Source: Boleracea_oleraceaCyc enzyme list, placed on PMN pathways by enzyme name (computationally predicted pathway/genome database)

Reactions in order:
1. 4-coumarate + coenzyme A + ATP => (E)-4-coumaroyl-CoA + AMP + diphosphate (EC 6.2.1.12; 4-COUMARATE--COA-LIGASE-RXN)
   enzyme: 4-coumarate--CoA ligase, encoded by Bo5g103450, Bo3g077430, Bo5g103390, Bo3g078460, Bo5g103380, Bo6g099190, Bo3g077450, Bo6g042520, Bo5g102350, Bo3g078450, Bo9g076260, Bo5g102340, Bo5g102360, Bo5g103470
2. (E)-4-coumaroyl-CoA + 2-oxoglutarate + dioxygen => 2,4-dihydroxycinnamoyl-CoA + succinate + CO2 (EC 1.14.11; RXN-12963)
   enzyme: 4-coumaroyl 2-hydroxylase, encoded by Bo3g065190, Bo5g133060, Bo1g011100, Bo2g010870, Bo1g138810
3. 2,4-dihydroxycinnamoyl-CoA => umbelliferone + coenzyme A (RXN-12965; spontaneous)

Genes (19): Bo5g103450, Bo3g077430, Bo5g103390, Bo3g078460, Bo5g103380, Bo6g099190, Bo3g077450, Bo6g042520, Bo5g102350, Bo3g078450, Bo9g076260, Bo5g102340, Bo5g102360, Bo5g103470, Bo3g065190, Bo5g133060, Bo1g011100, Bo2g010870, Bo1g138810

Identifier: PWY-6982
Pathway class: Coumarins Biosynthesis
Linked pathways: 4-coumarate -> phenylpropanoid biosynthesis, initial reactions
Evidence in the reference record: computational

Summary (from the reference record of this pathway):
Umbelliferone is a coumarin found in all higher plants and an important intermediate in the synthesis of more complex derivatives, such as poly-hydroxylated/methoxylated/prenylated coumarins, furanocoumarins and pyranocoumarins. Early tracer experiments performed with Anthoxanthum nitens (vanilla grass) and Melilotus officinalis [PMID 13805037] and with Lavandula angustifolia (lavender) [PMID 13873722] showed that cinnamate is incorporated into coumarin and 7-hydroxycoumarins and that para-hydroxylation was a prerequisite for ortho-hydroxylation. These observations lead to proposing that umbelliferone is formed after the ortho-hydroxylation of 4-coumarate that leads to synthesis of 2,4-dihydroxycinnamate, and that the latter is subsequently transformed into umbelliferone by the spontaneous closure of the lactone ring, which occurs under acidic or neutral conditions (reviewed in ). 4-coumaroyl 2'-hydroxylase, a 2-oxoglutarate-dependent dioxygenase enzyme that catalyzes this hydroxylation, was identified much later from the common rue, Ruta graveolens [PMID 22168819]. The purified enzyme could not accept 4-coumarate, but catalyzed the hydroxylation of the activated form 4-coumaroyl-CoA, producing 2,4-dihydroxycinnamate which undergoes spontaneous lactonization to form umbelliferone. The same enzyme can also hydroxylate 6'-hydroxyferuloyl-CoA, forming 6'-hydroxyferuloyl-CoA that lactonizes spontaneously to form scopoletin [PMID 22168819] (see scopoletin biosynthesis). and
